Organism: Solanum tuberosum
Source: MapMan bin assignment (Mercator4 v7, UniTato)

Genes assigned to this bin (16):
Soltu.DM.03G022940 Sotub01g009660 PGSC0003DMG400038932 Sotub01g009670 PGSC0003DMG400034583 Soltu.DM.06G032890 Soltu.DM.04G001950 PGSC0003DMG400040856 Soltu.DM.01G034620 PGSC0003DMG400036561 Soltu.DM.05G003250 Soltu.DM.05G003020 Soltu.DM.06G013640 Soltu.DM.08G028690 Soltu.DM.03G034070 Sotub01g009640

MapMan bin: 10 > 4 > 2 > 2
Identifier: 10.4.2.2
Parent bin: Phytohormone action > cytokinin > perception and signal transduction
